biotin biosynthesis from 8-amino-7-oxononanoate I in Minicystis rosea
Subsystem of Minicystis-rosea (paromita98/RECONSTRUCTION-OF-GENOME-SCALE-METABOLIC-MODEL), a genome-scale metabolic model of Minicystis rosea. It holds 3 reactions and 2 genes.

1. S-Adenosyl-L-methionine:8-amino-7-oxononanoate aminotransferase (rxn02312_c0), EC 2.6.1.62
   S-Adenosyl-L-methionine + 8-Amino-7-oxononanoate <=> 7-8-Diaminononanoate + S-Adenosyl-4-methylthio-2-oxobutanoate  (cytosol)
   Genes: NZ_CP016211_1_12487567_12488742

2. 7,8-Diaminononanoate:carbon-dioxide cyclo-ligase (rxn02277_c0), EC 6.3.3.3
   CO2 + ATP + 7-8-Diaminononanoate => 3 H+ + ADP + Phosphate + Dethiobiotin  (cytosol)

3. Dethiobiotin:sulfur sulfurtransferase (rxn05927_c0), EC 2.8.1.6
   2 S-Adenosyl-L-methionine + S + Dethiobiotin + 2 Reducedferredoxin => 2 L-Methionine + BIOT + 2 Oxidizedferredoxin + 2 5'-Deoxyadenosine  (cytosol)
   Genes: NZ_CP016211_1_2793945_2794874

Genes: NZ_CP016211_1_12487567_12488742, NZ_CP016211_1_2793945_2794874